A KEGG organism pathway
Organism: Streptomyces buecherae (Prokaryotes > Bacteria > Actinomycetota > Streptomyces)
Genes are placed on KEGG's reference pathway by orthology. The organism may not use every step.

[Reactions]
Dolichyl phosphate D-mannose + [Protein]-L-serine => (Man)1 (Ser/Thr)1. Dolichyl phosphate D-mannose + [Protein]-L-serine <=> Dolichyl phosphate + G13027 (R07620, EC 2.4.1.109). Catalysed by dolichyl-phosphate-mannose-protein mannosyltransferase: H7H31_12110.

The pathway described above: Mannose type O-glycan biosynthesis - Streptomyces buecherae
KEGG pathway sby00515
Class: Metabolism > Glycan biosynthesis and metabolism
